One subsystem of AGORA2 Flavonifractor plautii ERR1022312, a genome-scale metabolic model of Flavonifractor plautii ERR1022312, version 2.01: 9 reactions and 14 genes.

1. Citrate Lyase, EC 4.1.3.6
   Citrate -> Acetate + Oxaloacetate  (cytosol)
   Genes: ERR1022312.contigs.RAST.CDS.4366 or ERR1022312.contigs.RAST.CDS.4365 or ERR1022312.contigs.RAST.CDS.4367
   Rhea 10763; KEGG R00362; MetaNetX MNXR96731

2. Oxaloacetate synthase, reversible, EC 2.3.3.1, 2.3.3.3, 4.1.3.7
   Citrate + Coenzyme A + proton <-> Acetyl-CoA + Water + Oxaloacetate  (cytosol)
   Genes: ERR1022312.contigs.RAST.CDS.4234 or ERR1022312.contigs.RAST.CDS.589
   MetaNetX MNXR1298

3. 2-oxoglutarate synthase (irreversible)
   Carbon dioxide + Reduced ferredoxin + Succinyl-CoA -> 2-Oxoglutarate + Coenzyme A + Oxidized ferredoxin + proton  (cytosol)
   Genes: ERR1022312.contigs.RAST.CDS.2065 or ERR1022312.contigs.RAST.CDS.2067 or ERR1022312.contigs.RAST.CDS.2066 or ERR1022312.contigs.RAST.CDS.2064

4. fumarate reductase, EC 1.3.99.1
   Fumarate + Menaquinol 8 -> Menaquinone 8 + Succinate  (cytosol)
   Genes: unknown genes and (ERR1022312.contigs.RAST.CDS.3950 or ERR1022312.contigs.RAST.CDS.1708)
   MetaNetX MNXR26704

5. succinate dehydrogenase, EC 1.3.5.2
   Flavin adenine dinucleotide oxidized + Succinate <-> Flavin adenine dinucleotide reduced + Fumarate  (cytosol)
   Genes: ERR1022312.contigs.RAST.CDS.3950 or ERR1022312.contigs.RAST.CDS.1708
   MetaNetX MNXR82874

6. fumarate reductase, EC 1.3.99.1
   2-Demethylmenaquinol 8 + Fumarate -> 2-Demethylmenaquinone 8 + Succinate  (cytosol)
   Genes: unknown gene and (ERR1022312.contigs.RAST.CDS.1708 or ERR1022312.contigs.RAST.CDS.3950) and unknown genes
   MetaNetX MNXR69006

7. succinate dehydrogenase (irreversible), EC 1.3.5.2
   Ubiquinone-8 + Succinate -> Fumarate + Ubiquinol-8  (cytosol)
   Genes: unknown genes and (ERR1022312.contigs.RAST.CDS.3950 or ERR1022312.contigs.RAST.CDS.1708) and unknown genes
   MetaNetX MNXR69008

8. fumarate reductase, EC 1.3.99.1
   Fumarate + Ubiquinol-8 -> Ubiquinone-8 + Succinate  (cytosol)

9. Fumarase, EC 4.2.1.2
   Fumarate + Water <-> L-malate  (cytosol)
   Genes: (ERR1022312.contigs.RAST.CDS.4741 or ERR1022312.contigs.RAST.CDS.4742) or ERR1022312.contigs.RAST.CDS.4743
   Rhea 12463; KEGG R01082; MetaNetX MNXR99705

Subsystem: Citric acid cycle